Citrate cycle (TCA cycle) - Qipengyuania psychrotolerans
KEGG pathway qps00020
Organism: Qipengyuania psychrotolerans (Prokaryotes > Bacteria > Alphaproteobacteria > Qipengyuania)
Derived from the reference map by orthology, which does not show that the pathway is active here.
Class: Metabolism > Carbohydrate metabolism

The citrate cycle (TCA cycle, Krebs cycle) is an important aerobic pathway for the final steps of the oxidation of carbohydrates and fatty acids. The cycle starts with acetyl-CoA, the activated form of acetate, derived from glycolysis and pyruvate oxidation for carbohydrates and from beta oxidation of fatty acids. The two-carbon acetyl group in acetyl-CoA is transferred to the four-carbon compound of oxaloacetate to form the six-carbon compound of citrate. In a series of reactions two carbons in citrate are oxidized to CO2 and the reaction pathway supplies NADH for use in the oxidative phosphorylation and other metabolic processes. The pathway also supplies important precursor metabolites including 2-oxoglutarate. At the end of the cycle the remaining four-carbon part is transformed back to oxaloacetate. According to the genome sequence data, many organisms seem to lack genes for the full cycle, but contain genes for specific segments.

## Citrate cycle (TCA cycle, Krebs cycle) (module M00009, complete in this genome)
1) Acetyl-CoA + Oxaloacetate <=> Citrate. Citrate + CoA <=> Acetyl-CoA + H2O + Oxaloacetate (R00351, EC 2.3.3.1). Catalysed by citrate synthase: K3166_05915.
2) Citrate <=> Isocitrate. Citrate <=> cis-Aconitate + H2O (R01325, EC 4.2.1.3). Catalysed by aconitate hydratase A / 2-methylisocitrate dehydratase: acnA (K3166_00945). Then: Isocitrate <=> cis-Aconitate + H2O (R01900, EC 4.2.1.3). Catalysed by aconitate hydratase A / 2-methylisocitrate dehydratase: acnA. Alternatively: Citrate <=> Isocitrate (R01324, EC 4.2.1.3). Catalysed by aconitate hydratase A / 2-methylisocitrate dehydratase: acnA.
3) Isocitrate => 2-Oxoglutarate. Isocitrate + NADP+ <=> Oxalosuccinate + NADPH + H+ (R01899, EC 1.1.1.42). Catalysed by isocitrate dehydrogenase: K3166_07000. Then: Oxalosuccinate <=> 2-Oxoglutarate + CO2 (R00268, EC 1.1.1.42). Catalysed by isocitrate dehydrogenase: K3166_07000. Alternatively: Isocitrate + NADP+ <=> 2-Oxoglutarate + CO2 + NADPH + H+ (R00267, EC 1.1.1.42). Catalysed by isocitrate dehydrogenase: K3166_07000.
4) 2-Oxoglutarate + Enzyme N6-(lipoyl)lysine => [Dihydrolipoyllysine-residue succinyltransferase] S-succinyldihydrolipoyllysine. 2-Oxoglutarate + Thiamin diphosphate <=> 3-Carboxy-1-hydroxypropyl-ThPP + CO2 (R00621, EC 1.2.4.2). Catalysed by 2-oxoglutarate dehydrogenase E1 component: K3166_07255. Then: 3-Carboxy-1-hydroxypropyl-ThPP + Enzyme N6-(lipoyl)lysine <=> [Dihydrolipoyllysine-residue succinyltransferase] S-succinyldihydrolipoyllysine + Thiamin diphosphate (R03316, EC 1.2.4.2). Catalysed by 2-oxoglutarate dehydrogenase E1 component: K3166_07255. Alternatively: 2-Oxoglutarate + Enzyme N6-(lipoyl)lysine <=> [Dihydrolipoyllysine-residue succinyltransferase] S-succinyldihydrolipoyllysine + CO2 (R01700, EC 1.2.4.2). Catalysed by 2-oxoglutarate dehydrogenase E1 component: K3166_07255.
5) [Dihydrolipoyllysine-residue succinyltransferase] S-succinyldihydrolipoyllysine <=> Succinyl-CoA + Enzyme N6-(dihydrolipoyl)lysine. Succinyl-CoA + Enzyme N6-(dihydrolipoyl)lysine <=> CoA + [Dihydrolipoyllysine-residue succinyltransferase] S-succinyldihydrolipoyllysine (R02570, EC 2.3.1.61). Catalysed by 2-oxoglutarate dehydrogenase E2 component (dihydrolipoamide succinyltransferase): odhB (K3166_07260).
6) Enzyme N6-(dihydrolipoyl)lysine <=> Enzyme N6-(lipoyl)lysine. Enzyme N6-(dihydrolipoyl)lysine + NAD+ <=> Enzyme N6-(lipoyl)lysine + NADH + H+ (R07618, EC 1.8.1.4). Catalysed by dihydrolipoyl dehydrogenase: lpdA (K3166_06260), lpdA (K3166_07265).
  Alternative to steps 4-5: 2-Oxoglutarate <=> Succinyl-CoA. 2 Reduced ferredoxin + Succinyl-CoA + CO2 + 2 H+ <=> 2 Oxidized ferredoxin + 2-Oxoglutarate + CoA (R01197, EC 1.2.7.11, 1.2.7.3). Catalysed by 2-oxoglutarate/2-oxoacid ferredoxin oxidoreductase subunit alpha: K3166_05450; 2-oxoglutarate/2-oxoacid ferredoxin oxidoreductase subunit beta: K3166_05455.
7) Succinyl-CoA <=> Succinate. ATP + Succinate + CoA <=> ADP + Orthophosphate + Succinyl-CoA (R00405, EC 6.2.1.5). Catalysed by succinyl-CoA synthetase alpha subunit: sucD (K3166_07250); succinyl-CoA synthetase beta subunit: sucC (K3166_13220).
8) Succinate <=> Fumarate. Quinone + Succinate <=> Hydroquinone + Fumarate (R02164, EC 1.3.5.1). Catalysed by succinate dehydrogenase flavoprotein subunit: sdhA (K3166_05380); succinate dehydrogenase iron-sulfur subunit: K3166_05705; succinate dehydrogenase cytochrome b subunit: sdhC (K3166_05370); succinate dehydrogenase membrane anchor subunit: sdhD (K3166_05375).
9) Fumarate <=> (S)-Malate. (S)-Malate <=> Fumarate + H2O (R01082, EC 4.2.1.2). Catalysed by fumarate hydratase, class I: K3166_12720.
10) (S)-Malate <=> Oxaloacetate. (S)-Malate + NAD+ <=> Oxaloacetate + NADH + H+ (R00342, EC 1.1.1.37). Catalysed by malate dehydrogenase: mdh (K3166_07240).

## Pyruvate oxidation, pyruvate => acetyl-CoA (module M00307, complete in this genome)
1) Pyruvate + Thiamin diphosphate => 2-(alpha-Hydroxyethyl)thiamine diphosphate. Pyruvate + Thiamin diphosphate <=> 2-(alpha-Hydroxyethyl)thiamine diphosphate + CO2 (R00014, EC 1.2.4.1). Catalysed by pyruvate dehydrogenase E1 component subunit alpha: pdhA (K3166_01565), pdhA (K3166_06050); pyruvate dehydrogenase E1 component subunit beta: K3166_01560, K3166_06055.
2) 2-(alpha-Hydroxyethyl)thiamine diphosphate + Enzyme N6-(lipoyl)lysine <=> [Dihydrolipoyllysine-residue acetyltransferase] S-acetyldihydrolipoyllysine + Thiamin diphosphate (R03270, EC 1.2.4.1). Catalysed by pyruvate dehydrogenase E1 component subunit alpha: pdhA; pyruvate dehydrogenase E1 component subunit beta: K3166_01560, K3166_06055.
3) [Dihydrolipoyllysine-residue acetyltransferase] S-acetyldihydrolipoyllysine <=> Acetyl-CoA + Enzyme N6-(dihydrolipoyl)lysine. Acetyl-CoA + Enzyme N6-(dihydrolipoyl)lysine <=> CoA + [Dihydrolipoyllysine-residue acetyltransferase] S-acetyldihydrolipoyllysine (R02569, EC 2.3.1.12). Catalysed by pyruvate dehydrogenase E2 component (dihydrolipoyllysine-residue acetyltransferase): K3166_01555, K3166_06285.
  Alternative to steps 1-3: Pyruvate => Acetyl-CoA. Pyruvate + CoA + NAD+ <=> Acetyl-CoA + CO2 + NADH + H+ (R00209, EC 1.2.1.104). Catalysed by pyruvate dehydrogenase E1 component subunit alpha: pdhA; pyruvate dehydrogenase E1 component subunit beta: K3166_01560, K3166_06055; dihydrolipoyl dehydrogenase: lpdA; pyruvate dehydrogenase E2 component (dihydrolipoyllysine-residue acetyltransferase): K3166_01555, K3166_06285. Alternatively: 2 Reduced ferredoxin + Acetyl-CoA + CO2 + 2 H+ <=> 2 Oxidized ferredoxin + Pyruvate + CoA (R01196, EC 1.2.7.11). Catalysed by 2-oxoglutarate/2-oxoacid ferredoxin oxidoreductase subunit alpha: K3166_05450; 2-oxoglutarate/2-oxoacid ferredoxin oxidoreductase subunit beta: K3166_05455.
4) Enzyme N6-(dihydrolipoyl)lysine <=> Enzyme N6-(lipoyl)lysine. Reaction R07618 (lpdA), as in step 6 of module M00009.

## Further reactions
  Oxaloacetate => Phosphoenolpyruvate. ATP + Oxaloacetate <=> ADP + Phosphoenolpyruvate + CO2 (R00341, EC 4.1.1.49). Catalysed by phosphoenolpyruvate carboxykinase (ATP): K3166_03145.

## Modules complete in this genome
  Citrate cycle, first carbon oxidation, oxaloacetate => 2-oxoglutarate (M00010)
  Citrate cycle, second carbon oxidation, 2-oxoglutarate => oxaloacetate (M00011)
  Gluconeogenesis, oxaloacetate => fructose-6P (M00003)
  Citrate cycle (TCA cycle, Krebs cycle) (M00009)
  Pyruvate oxidation, pyruvate => acetyl-CoA (M00307)
